N(7)-methylguanine-tRNA biosynthesis in Streptomyces nitrosporeus

Class: tRNA modification. Proteins placed by automatic annotation (unreviewed entries).

Member: tRNA (guanine(46)-N(7))-methyltransferase (EC 2.1.1.33). Genes: trmB (CP967_16005, A0A5J6FB67)
  guanosine(46) in tRNA + S-adenosyl-L-methionine = N(7)-methylguanosine(46) in tRNA + S-adenosyl-L-homocysteine [RHEA:42708]
